Organism: Flavobacterium oncorhynchi. Proteins placed by automatic annotation (unreviewed entries).

Sub-pathway: alpha-ribazole from 5,6-dimethylbenzimidazole
Step 1 of 2: nicotinate-nucleotide--dimethylbenzimidazole phosphoribosyltransferase (EC 2.4.2.21). Genes: cobT (B0A75_10170, A0A226HZV3)
  5,6-dimethylbenzimidazole + nicotinate beta-D-ribonucleotide = alpha-ribazole 5'-phosphate + nicotinate + H(+) [RHEA:11196]

Pathway: alpha-ribazole biosynthesis (nucleoside biosynthesis) in Flavobacterium oncorhynchi.
